2-deoxy-D-ribose 1-phosphate degradation in Roseburia porci

Class: Carbohydrate degradation. Proteins placed by automatic annotation (unreviewed entries).

Sub-pathway: D-glyceraldehyde 3-phosphate and acetaldehyde from 2-deoxy-alpha-D-ribose 1-phosphate
Step 2 of 2: deoxyribose-phosphate aldolase (EC 4.1.2.4). Genes: deoC (FYJ75_04685, A0A6L5YQC8)
  2-deoxy-D-ribose 5-phosphate = D-glyceraldehyde 3-phosphate + acetaldehyde [RHEA:12821]
